A KEGG organism pathway
Organism: Tremella mesenterica (Eukaryotes > Fungi > Basidiomycetes > Tremellomycetes)
Genes are placed on KEGG's reference pathway by orthology. The organism may not use every step.

[Reaction sequence 1]
Step 1: D-Mannose => D-Mannose 6-phosphate. ATP + D-Mannose <=> ADP + D-Mannose 6-phosphate (R01326, EC 2.7.1.1). Catalysed by hexokinase: TREMEDRAFT_39033, TREMEDRAFT_39456.
Step 2: D-Mannose 6-phosphate <=> D-Mannose 1-phosphate (R01818, EC 5.4.2.8). Catalysed by phosphomannomutase: TREMEDRAFT_34937.
Step 3: D-Mannose 1-phosphate => GDP-mannose. GTP + D-Mannose 1-phosphate <=> Diphosphate + GDP-mannose (R00885, EC 2.7.7.13). Catalysed by mannose-1-phosphate guanylyltransferase: TREMEDRAFT_38768, TREMEDRAFT_39749.

[Further reactions]
- D-Fructose 6-phosphate <=> D-Mannose 6-phosphate. D-Mannose 6-phosphate <=> D-Fructose 6-phosphate (R00772, EC 5.3.1.8). Catalysed by mannose-6-phosphate isomerase: TREMEDRAFT_33152.
- GDP-mannose => GDP-4-dehydro-6-deoxy-D-mannose. GDP-mannose <=> GDP-4-dehydro-6-deoxy-D-mannose + H2O (R00888, EC 4.2.1.47). Catalysed by GDPmannose 4,6-dehydratase: TREMEDRAFT_35861.
- D-Fructose => D-Fructose 6-phosphate. ATP + D-Fructose <=> ADP + D-Fructose 6-phosphate (R00760, EC 2.7.1.1). Catalysed by hexokinase: TREMEDRAFT_39033, TREMEDRAFT_39456.
- D-Fructose 6-phosphate => D-Fructose 1,6-bisphosphate. ATP + D-Fructose 6-phosphate <=> ADP + D-Fructose 1,6-bisphosphate (R00756, EC 2.7.1.11). Catalysed by 6-phosphofructokinase 1: TREMEDRAFT_37662.
- D-Fructose 1,6-bisphosphate => D-Fructose 6-phosphate. D-Fructose 1,6-bisphosphate + H2O <=> D-Fructose 6-phosphate + Orthophosphate (R00762, EC 3.1.3.11). Catalysed by fructose-1,6-bisphosphatase I: TREMEDRAFT_68252.
- D-Fructose 1,6-bisphosphate <=> D-Glyceraldehyde 3-phosphate. D-Fructose 1,6-bisphosphate <=> Glycerone phosphate + D-Glyceraldehyde 3-phosphate (R01068, EC 4.1.2.13). Catalysed by fructose-bisphosphate aldolase, class II: TREMEDRAFT_56858, TREMEDRAFT_65569.
- D-Glyceraldehyde 3-phosphate <=> Glycerone phosphate (R01015, EC 5.3.1.1). Catalysed by triosephosphate isomerase (TIM): TREMEDRAFT_40506.
- beta-D-Fructose 2,6-bisphosphate => D-Fructose 6-phosphate. beta-D-Fructose 2,6-bisphosphate + H2O <=> D-Fructose 6-phosphate + Orthophosphate (R00763, EC 3.1.3.46). Catalysed by 6-phosphofructo-2-kinase / fructose-2,6-biphosphatase 2: TREMEDRAFT_26324; 6-phosphofructo-2-kinase / fructose-2,6-biphosphatase 4: TREMEDRAFT_61666.
- D-Fructose 1-phosphate <=> Glycerone phosphate + D-Glyceraldehyde (R02568, EC 4.1.2.13). Catalysed by fructose-bisphosphate aldolase, class II: TREMEDRAFT_56858, TREMEDRAFT_65569.
- D-Glyceraldehyde => D-Glyceraldehyde 3-phosphate. ATP + D-Glyceraldehyde <=> ADP + D-Glyceraldehyde 3-phosphate (R01059, EC 2.7.1.28). Catalysed by triose/dihydroxyacetone kinase / FAD-AMP lyase (cyclizing): TREMEDRAFT_29967, TREMEDRAFT_32898.
- D-Allose 6-phosphate <=> D-Allulose 6-phosphate (R09030, EC 5.3.1.6). Catalysed by ribose 5-phosphate isomerase B: TREMEDRAFT_35204.
- L-Fuconate => 2-Dehydro-3-deoxy-L-fuconate. L-Fuconate <=> 2-Dehydro-3-deoxy-L-fuconate + H2O (R03688, EC 4.2.1.68). Catalysed by L-fuconate dehydratase: TREMEDRAFT_68742.

Name of this pathway: Fructose and mannose metabolism - Tremella mesenterica
KEGG pathway tms00051
Class: Metabolism > Carbohydrate metabolism

[Modules complete in this genome]
- GDP-Man biosynthesis, Man => GDP-Man (M01015)
- GDP-Man biosynthesis, Fru-6P => GDP-Man (M01000)
